Organism: Erigeron canadensis
Source: MapMan bin assignment (PLAZA 5.0)

Polymerase alpha complex (4):
ECA233G0246, ECA233G4302, ECA238G4385, ECA246G0814

Polymerase delta complex (5):
ECA248G3548, ECA233G2868, ECA232G2798, ECA236G2857, ECA248G2191

Polymerase epsilon complex (4):
ECA238G3612, ECA233G3796, ECA238G0189, ECA238G0751

Platform (7):
ECA233G2070, ECA234G1388, ECA248G2035, ECA238G2580, ECA246G2621, ECA246G0547, ECA232G1439

Binding RPA complex (9):
ECA232G2486, ECA236G0567, ECA236G2758, ECA240G4292, ECA246G1424, ECA246G1912, ECA246G2513, ECA246G3369, ECA247G3309

MapMan bin: Cell cycle organisation > DNA replication > elongation
Identifier: 13.2.3
Parent bin: Cell cycle organisation > DNA replication
Child terms with annotated genes: Cell cycle organisation > DNA replication > elongation > DNA polymerase alpha complex (4); Cell cycle organisation > DNA replication > elongation > DNA polymerase delta complex (5); Cell cycle organisation > DNA replication > elongation > DNA polymerase epsilon complex (4); Cell cycle organisation > DNA replication > elongation > DNA-tracking platform (7); Cell cycle organisation > DNA replication > elongation > single-stranded-DNA binding RPA complex (9)
